Organism: Mesorhizobium helmanticense. Proteins placed by automatic annotation (unreviewed entries).

Member: N-acetylmuramic acid 6-phosphate etherase (EC 4.2.1.126). Genes: murQ (C9427_08905, A0A2T4IYV7)
  N-acetyl-D-muramate 6-phosphate + H2O = N-acetyl-D-glucosamine 6-phosphate + (R)-lactate [RHEA:26410]

Pathway: N-acetylmuramate degradation (amino-sugar metabolism) in Mesorhizobium helmanticense.
